Organism: Gossypium hirsutum
Source: MapMan bin assignment (PLAZA 5.0)

Genes assigned to this bin (2):
- Gohir.A09G094200
- Gohir.D09G093800

MapMan bin: Chromatin organisation > post-translational histone modification > histone deacetylation > HD1 histone deacetylase family > class-I histone deacetylase activities > HDA9-PWR deacetylation complex > deacetylase component HDA9
Identifier: 12.3.2.1.1.1.1
Parent bin: Chromatin organisation > post-translational histone modification > histone deacetylation > HD1 histone deacetylase family > class-I histone deacetylase activities > HDA9-PWR deacetylation complex
